Oxidoreductases: acting on the CH-NH group of donors (EC 1.5) in the metabolic network seed_Seed242231_4 of Neisseria gonorrhoeae (strain ATCC 700825 / FA 1090)

- L-Proline:NADP+ 5-oxidoreductase (rxn00931): L-proline + NADP(+) <=> (S)-1-pyrroline-5-carboxylate + NADPH + 2 H(+) [cytoplasm]. Genes: peg.1696. EC 1.5.1.2
- L-Proline:NAD+ 5-oxidoreductase (rxn00929): L-proline + NAD(+) <=> NADH + (S)-1-pyrroline-5-carboxylate + 2 H(+) [cytoplasm]. Genes: peg.1696. EC 1.5.1.2
- 5-methyltetrahydrofolate:NAD+ oxidoreductase (rxn04954): NADH + (6R)-5,10-methylene-5,6,7,8-tetrahydrofolate + H(+) <=> (6S)-5-methyl-5,6,7,8-tetrahydrofolate + NAD(+) [cytoplasm]. Genes: peg.408. EC 1.5.1.54
- 5-methyltetrahydrofolate:NADP+ oxidoreductase (rxn00910): (6R)-5,10-methylene-5,6,7,8-tetrahydrofolate + NADPH + H(+) <=> (6S)-5-methyl-5,6,7,8-tetrahydrofolate + NADP(+) [cytoplasm]. Genes: peg.408. EC 1.5.1.53, 1.5.1.20
- 5,6,7,8-tetrahydrobiopterin:NAD+ oxidoreductase (rxn01313): NADH + H(+) + (6R)-L-erythro-6,7-dihydrobiopterin <=> (6R)-L-erythro-5,6,7,8-tetrahydrobiopterin + NAD(+) [cytoplasm]. Genes: peg.733. EC 1.5.1.34
- 5,6,7,8-tetrahydrobiopterin:NADP+ oxidoreductase (rxn01314): (6R)-L-erythro-5,6,7,8-tetrahydrobiopterin + NADP(+) <=> NADPH + H(+) + (6R)-L-erythro-6,7-dihydrobiopterin [cytoplasm]. Genes: peg.733. EC 1.5.1.34
- 5,10-methylenetetrahydrofolate:NADP+ oxidoreductase (rxn00907): (6R)-5,10-methylene-5,6,7,8-tetrahydrofolate + NADP(+) <=> (6R)-5,10-methenyltetrahydrofolate + NADPH [cytoplasm]. Genes: peg.1870. EC 1.5.1.5
- 5,6,7,8-tetrahydrofolate:NADP+ oxidoreductase (rxn00686): (6S)-5,6,7,8-tetrahydrofolate + NADP(+) <=> NADPH + H(+) + 7,8-dihydrofolate [cytoplasm]. Genes: peg.1855. EC 1.5.1.3
- dihydrofolate:NADP+ oxidoreductase (rxn01602): NADP(+) + 7,8-dihydrofolate <=> NADPH + H(+) + folate [cytoplasm]. Genes: peg.1855. EC 1.5.1.3
